Organism: Salinihabitans flavidus. Proteins placed by automatic annotation (unreviewed entries).

Sub-pathway: L-cysteine from L-serine
Step 1 of 2: serine O-acetyltransferase (EC 2.3.1.30). Genes: SAMN04490248_10672 (A0A1H8Q9T1)
  L-serine + acetyl-CoA = O-acetyl-L-serine + CoA [RHEA:24560]

Pathway: L-cysteine biosynthesis (amino-acid biosynthesis) in Salinihabitans flavidus.
